L-asparagine biosynthesis in Hymenobacter gelipurpurascens

Class: Amino-acid biosynthesis. Proteins placed by automatic annotation (unreviewed entries).

Sub-pathway: L-asparagine from L-aspartate (ammonia route)
Step 1 of 1: aspartate--ammonia ligase (EC 6.3.1.1). Genes: asnA (SAMN06265337_0249, A0A212T2Z6)
  L-aspartate + NH4(+) + ATP = L-asparagine + AMP + diphosphate + H(+) [RHEA:11372]
